MapMan bin: Photosynthesis > photorespiration > glycerate:glycolate transporter
Species: Cenchrus purpureus
Database: MapMan bin assignment (PLAZA 5.0)
Identifier: 1.3.8
Parent bin: Photosynthesis > photorespiration

Genes assigned to this bin (2):
- GWHGAORA052653
- GWHGAORA028512
